Organism: Porphyromonas crevioricanis. Proteins placed by automatic annotation (unreviewed entries).

Member: fructose-bisphosphatase (EC 3.1.3.11). Genes: fbp (NCTC12858_01257, A0A2X4SHE8)
  beta-D-fructose 1,6-bisphosphate + H2O = beta-D-fructose 6-phosphate + phosphate [RHEA:11064]
Member: glucose-6-phosphate isomerase (EC 5.3.1.9). Genes: pgi (NCTC12858_01157, A0A0A2FIR4)
  alpha-D-glucose 6-phosphate = beta-D-fructose 6-phosphate [RHEA:11816]
Member: triose-phosphate isomerase (EC 5.3.1.1). Genes: tpiA (NCTC12858_00316, A0A0A2FGA0)
  D-glyceraldehyde 3-phosphate = dihydroxyacetone phosphate [RHEA:18585]
Member: phosphoenolpyruvate carboxykinase (ATP) (EC 4.1.1.49). Genes: pckA (NCTC12858_00970, A0A2X4PGU5)
  oxaloacetate + ATP = phosphoenolpyruvate + ADP + CO2 [RHEA:18617]

Pathway: gluconeogenesis (carbohydrate biosynthesis) in Porphyromonas crevioricanis.
